Organism: Streptomyces formicae. Proteins placed by automatic annotation (unreviewed entries).

Sub-pathway: D-fructose 6-phosphate from N-acetylneuraminate
Step 5 of 5: glucosamine-6-phosphate deaminase (EC 3.5.99.6). Genes: nagB (KY5_5363c, A0A291QF97)
  alpha-D-glucosamine 6-phosphate + H2O = beta-D-fructose 6-phosphate + NH4(+) [RHEA:12172]

Pathway: N-acetylneuraminate degradation (amino-sugar metabolism) in Streptomyces formicae.
